7,8-dihydroneopterin triphosphate biosynthesis in Aeromicrobium camelliae

Class: Cofactor biosynthesis. Proteins placed by automatic annotation (unreviewed entries).

Sub-pathway: 7,8-dihydroneopterin triphosphate from GTP
Step 1 of 1: GTP cyclohydrolase I (EC 3.5.4.16). Genes: folE (EHW97_02145, A0A3N6X7Q6)
  GTP + H2O = 7,8-dihydroneopterin 3'-triphosphate + formate + H(+) [RHEA:17473]
